Propanoate metabolism - Actomonas lomoniglobus
KEGG pathway slom00640
Organism: Actomonas lomoniglobus (Prokaryotes > Bacteria > Verrucomicrobiota > Actomonas)
Projected from a reference pathway through KEGG orthologs, so not all of it need apply to this organism.
Class: Metabolism > Carbohydrate metabolism

Reactions
* (Z)-But-2-ene-1,2,3-tricarboxylate <=> (2S,3R)-3-Hydroxybutane-1,2,3-tricarboxylate. (2S,3R)-3-Hydroxybutane-1,2,3-tricarboxylate <=> (Z)-But-2-ene-1,2,3-tricarboxylate + H2O (R04425, EC 4.2.1.99). Catalysed by aconitate hydratase A / 2-methylisocitrate dehydratase: PXH66_05255.
* Propanoyl-CoA <=> Propionyladenylate. Propionyladenylate + CoA <=> AMP + Propanoyl-CoA (R00926, EC 6.2.1.1). Catalysed by acetyl-CoA synthetase: acs (PXH66_09680).
* Propionyladenylate <=> Propanoate. ATP + Propanoate <=> Diphosphate + Propionyladenylate (R01354, EC 6.2.1.1). Catalysed by acetyl-CoA synthetase: acs.
* Propanoyl phosphate <=> Propanoyl-CoA. Propanoyl-CoA + Orthophosphate <=> Propanoyl phosphate + CoA (R00921, EC 2.3.1.8). Catalysed by phosphate acetyltransferase: PXH66_04960.
* Thiamin diphosphate + 2-Oxobutanoate => 2-(alpha-Hydroxypropyl)thiamine diphosphate. 2-Oxobutanoate + Thiamin diphosphate <=> 2-(alpha-Hydroxypropyl)thiamine diphosphate + CO2 (R10996, EC 1.2.4.4). Catalysed by 2-oxoisovalerate dehydrogenase E1 component: PXH66_03380.
* 2-(alpha-Hydroxypropyl)thiamine diphosphate + Enzyme N6-(lipoyl)lysine <=> Enzyme N6-(S-propyldihydrolipoyl)lysine + Thiamin diphosphate (R10997, EC 1.2.4.4). Catalysed by 2-oxoisovalerate dehydrogenase E1 component: PXH66_03380.
* Enzyme N6-(dihydrolipoyl)lysine => Enzyme N6-(lipoyl)lysine. Enzyme N6-(dihydrolipoyl)lysine + NAD+ <=> Enzyme N6-(lipoyl)lysine + NADH + H+ (R07618, EC 1.8.1.4). Catalysed by dihydrolipoyl dehydrogenase: lpdA (PXH66_03420), lpdA (PXH66_05460).
* Acetyl-CoA => Malonyl-CoA. ATP + Acetyl-CoA + HCO3- <=> ADP + Orthophosphate + Malonyl-CoA (R00742, EC 6.4.1.2). Catalysed by acetyl-CoA carboxylase, biotin carboxylase subunit: accC (PXH66_01040); acetyl-CoA carboxylase carboxyl transferase subunit alpha: PXH66_03660; acetyl-CoA carboxylase carboxyl transferase subunit beta: accD (PXH66_05600); acetyl-CoA carboxylase biotin carboxyl carrier protein: accB (PXH66_01045).
* Succinate <=> Succinyl-CoA. ATP + Succinate + CoA <=> ADP + Orthophosphate + Succinyl-CoA (R00405, EC 6.2.1.5). Catalysed by succinyl-CoA synthetase alpha subunit: sucD (PXH66_13845); succinyl-CoA synthetase beta subunit: sucC (PXH66_13840).
* 2-Hydroxybutanoic acid <=> 2-Oxobutanoate. 2-Hydroxybutanoic acid + NAD+ <=> 2-Oxobutanoate + NADH + H+ (R01000, EC 1.1.1.27). Catalysed by L-lactate dehydrogenase: PXH66_11850.
* Methylglyoxal => Hydroxyacetone. Methylglyoxal + NADPH + H+ <=> Hydroxyacetone + NADP+ (R02528, EC 1.1.1.-). Catalysed by NADP-dependent alcohol dehydrogenase: PXH66_15460.
